L-arginine biosynthesis in Legionella parisiensis

Class: Amino-acid biosynthesis. Proteins placed by automatic annotation (unreviewed entries).

Sub-pathway: N(2)-acetyl-L-ornithine from L-glutamate
Step 4 of 4: acetylornithine transaminase (EC 2.6.1.11). Genes: argD (lpari_01914, A0A1E5JRJ4)
  N(2)-acetyl-L-ornithine + 2-oxoglutarate = N-acetyl-L-glutamate 5-semialdehyde + L-glutamate [RHEA:18049]

Sub-pathway: carbamoyl phosphate from bicarbonate
Step 1 of 1: carbamoyl-phosphate synthase (glutamine-hydrolyzing) (EC 6.3.5.5). Genes: carA_2 (lpari_01194, A0A1E5JTG4)
  hydrogencarbonate + L-glutamine + 2 ATP + H2O = carbamoyl phosphate + L-glutamate + 2 ADP + phosphate + 2 H(+) [RHEA:18633]
  L-glutamine + H2O = L-glutamate + NH4(+) [RHEA:15889]
Step 1 of 1: carbamoyl-phosphate synthase (glutamine-hydrolyzing) (EC 6.3.5.5); carbamoyl-phosphate synthase (ammonia) (EC 6.3.4.16). Genes: carB (lpari_02455, A0A1E5JPW8)
  hydrogencarbonate + L-glutamine + 2 ATP + H2O = carbamoyl phosphate + L-glutamate + 2 ADP + phosphate + 2 H(+) [RHEA:18633]
  hydrogencarbonate + NH4(+) + 2 ATP = carbamoyl phosphate + 2 ADP + phosphate + 2 H(+) [RHEA:18029]

Sub-pathway: L-arginine from L-ornithine and carbamoyl phosphate
Step 2 of 3: argininosuccinate synthase (EC 6.3.4.5). Genes: argG (lpari_02138, A0A1E5JQW4)
  L-citrulline + L-aspartate + ATP = 2-(N(omega)-L-arginino)succinate + AMP + diphosphate + H(+) [RHEA:10932]
Step 3 of 3: argininosuccinate lyase (EC 4.3.2.1). Genes: argH (lpari_02139, A0A1E5JQW3)
  2-(N(omega)-L-arginino)succinate = fumarate + L-arginine [RHEA:24020]

Not placed at a step:
Other members. Genes: argR (lpari_02134, A0A1E5JQW1)
